Selenocompound metabolism - Arcobacter acticola
KEGG pathway paco00450
Organism: Arcobacter acticola (Prokaryotes > Bacteria > Campylobacterota > Arcobacter)
Projected from a reference pathway through KEGG orthologs, so not all of it need apply to this organism.
Class: Metabolism > Metabolism of other amino acids

Reactions
- L-Selenocysteine => L-Alanine + Hydrogen selenide. L-Selenocysteine + Reduced acceptor <=> Hydrogen selenide + L-Alanine + Acceptor (R03599, EC 4.4.1.16). Catalysed by cysteine desulfurase / selenocysteine lyase: sufS (AACT_0872).
- Hydrogen selenide => Selenophosphoric acid. ATP + Hydrogen selenide + H2O <=> AMP + Selenophosphoric acid + Orthophosphate (R03595, EC 2.7.9.3). Catalysed by selenide, water dikinase: selD (AACT_2011).
- L-Seryl-tRNA(Sec) + Selenophosphoric acid => L-Selenocysteinyl-tRNA(Sec). L-Seryl-tRNA(Sec) + Selenophosphoric acid <=> L-Selenocysteinyl-tRNA(Sec) + Orthophosphate (R08219, EC 2.9.1.1). Catalysed by L-seryl-tRNA(Ser) seleniumtransferase: selA (AACT_2015).
- Selenate => Adenylyl selenate. ATP + Selenate <=> Diphosphate + Adenylyl selenate (R04929, EC 2.7.7.4). Catalysed by sulfate adenylyltransferase subunit 1: cysN (AACT_2993); sulfate adenylyltransferase subunit 2: cysD (AACT_2991).
- L-Selenocysteine => L-Selenocystathionine. O-Phosphorylhomoserine + L-Selenocysteine <=> L-Selenocystathionine + Orthophosphate (R04944, EC 2.5.1.48). Catalysed by cystathionine gamma-synthase: AACT_2251.
- L-Selenocystathionine => Selenohomocysteine. L-Selenocystathionine + H2O <=> Selenohomocysteine + Ammonia + Pyruvate (R04941, EC 4.4.1.13). Catalysed by cysteine-S-conjugate beta-lyase: metC (AACT_2250); cysteine-S-conjugate beta-lyase: AACT_0511.
- Selenohomocysteine => L-Selenomethionine. Selenohomocysteine + 5-Methyltetrahydropteroyltri-L-glutamate <=> L-Selenomethionine + Tetrahydropteroyltri-L-glutamate (R09365, EC 2.1.1.13). Catalysed by 5-methyltetrahydrofolate--homocysteine methyltransferase: metH (AACT_0190).
- L-Selenomethionine => Selenomethionyl-tRNA(Met). ATP + L-Selenomethionine + tRNA(Met) <=> AMP + Diphosphate + Selenomethionyl-tRNA(Met) (R04773, EC 6.1.1.10). Catalysed by methionyl-tRNA synthetase: metS (AACT_1529).
- L-Selenocysteine => L-Selenocystathionine. O-Succinyl-L-homoserine + L-Selenocysteine <=> L-Selenocystathionine + Succinate (R04946, EC 2.5.1.48). Catalysed by cystathionine gamma-synthase: AACT_2251.
- Selenite => Hydrogen selenide. Hydrogen selenide + 3 NADP+ + 3 H2O <=> Selenite + 3 NADPH + 5 H+ (R03596, EC 1.8.1.9). Catalysed by thioredoxin reductase (NADPH): AACT_0004, trxB (AACT_2710).
- Methylselenic acid => Methaneselenol. 2 NADPH + 2 H+ + Methylselenic acid <=> 2 NADP+ + 2 H2O + Methaneselenol (R09372, EC 1.8.1.9). Catalysed by thioredoxin reductase (NADPH): AACT_0004, trxB.
